GMP biosynthesis in Callorhinchus milii

Class: Purine metabolism. Proteins placed by automatic annotation (unreviewed entries).

Sub-pathway: GMP from XMP (L-Gln route)
Step 1 of 1: GMP synthase (glutamine-hydrolyzing) (EC 6.3.5.2). Genes: V9K8D9, ENSCMIG00000000610.1 (A0A4W3GEI9)
  XMP + L-glutamine + ATP + H2O = GMP + L-glutamate + AMP + diphosphate + 2 H(+) [RHEA:11680]
